Clusters of the STRING functional association network
Organism: Solanum tuberosum

U6 snRNP, and Sm-like protein Lsm1: M0ZS84_SOLTU, M0ZWY5_SOLTU, M0ZXM4_SOLTU, M1A187_SOLTU, M1A5J0_SOLTU, LSM4, M1AFD3_SOLTU, M1BRY0_SOLTU, M1BUX2_SOLTU, M1C3H6_SOLTU, M1CWH0_SOLTU
PPR repeat family , and Glycosyltransferase 34: M0ZH59_SOLTU, M0ZL10_SOLTU, M0ZVR5_SOLTU, M0ZVZ5_SOLTU, M1A6G0_SOLTU, M1A7L7_SOLTU, M1AI32_SOLTU, M1AJK3_SOLTU, M1AJU5_SOLTU, M1AMP8_SOLTU, M1B191_SOLTU, M1B4I1_SOLTU, M1B601_SOLTU, M1B8J1_SOLTU, M1BJN4_SOLTU, M1BRR2_SOLTU, M1BRR3_SOLTU, M1BWG1_SOLTU, M1C4F5_SOLTU, M1CBI5_SOLTU, M1CG31_SOLTU, M1CNL9_SOLTU, M1CRC8_SOLTU, M1CWK5_SOLTU, M1D5N8_SOLTU, X34.3, M1DEA9_SOLTU, M1DFB1_SOLTU, M1DKX2_SOLTU
Mixed, incl. Pentacotripeptide-repeat region of PRORP, and Root meristem growth: M0ZH59_SOLTU, M0ZL10_SOLTU, M0ZVR5_SOLTU, M0ZVZ5_SOLTU, M1A6G0_SOLTU, M1A7L7_SOLTU, M1AI32_SOLTU, M1AJK3_SOLTU, M1BWG1_SOLTU, M1C4F5_SOLTU, M1CBI5_SOLTU, M1CG31_SOLTU, M1CNL9_SOLTU, M1CRC8_SOLTU, M1CWK5_SOLTU, M1D5N8_SOLTU, M1DEA9_SOLTU, M1DFB1_SOLTU
Mixed, incl. Root meristem growth, and Lateral root morphogenesis: M0ZL10_SOLTU, M0ZVZ5_SOLTU, M1A7L7_SOLTU, M1AI32_SOLTU, M1AJK3_SOLTU, M1BWG1_SOLTU, M1CBI5_SOLTU, M1CWK5_SOLTU, M1D5N8_SOLTU, M1DFB1_SOLTU
Lateral root morphogenesis, and PPR repeat: M0ZL10_SOLTU, M1A7L7_SOLTU, M1AI32_SOLTU, M1AJK3_SOLTU, M1DFB1_SOLTU
Pentacotripeptide-repeat region of PRORP, and PPR repeat: M0ZVR5_SOLTU, M1A6G0_SOLTU, M1C4F5_SOLTU, M1CG31_SOLTU, M1CNL9_SOLTU
U6 snRNP: M0ZS84_SOLTU, M0ZWY5_SOLTU, M0ZXM4_SOLTU, LSM4, M1AFD3_SOLTU, M1CWH0_SOLTU
Mostly uncharacterized, incl. Glycosyltransferase 34, and Group II intron splicing: M1AJU5_SOLTU, M1AMP8_SOLTU, M1B191_SOLTU, M1B4I1_SOLTU, M1B601_SOLTU, M1B8J1_SOLTU, M1BJN4_SOLTU, M1BRR2_SOLTU, M1BRR3_SOLTU, X34.3, M1DKX2_SOLTU
Group II intron splicing, and Pentatricopeptide repeat-containing protein At4g14850-like, plant: M1AJU5_SOLTU, M1B191_SOLTU, M1B601_SOLTU, M1B8J1_SOLTU, M1BRR3_SOLTU
PPR repeat family , and PPR repeat: M0ZQ06_SOLTU, M0ZV11_SOLTU, M0ZYL4_SOLTU, M1A5T0_SOLTU, M1A935_SOLTU, M1B2J5_SOLTU, M1BD60_SOLTU, M1BIF8_SOLTU, M1BIM9_SOLTU, M1BIQ1_SOLTU, M1BKE0_SOLTU, M1BKE1_SOLTU, M1BU75_SOLTU, M1BYQ6_SOLTU, M1BZW4_SOLTU, M1C391_SOLTU, M1C3F5_SOLTU, M1C768_SOLTU, M1C9D4_SOLTU, M1CNA7_SOLTU, M1D5E1_SOLTU, M1D7S4_SOLTU, M1DXK4_SOLTU
PPR repeat family , and PPR repeat: M0ZQ06_SOLTU, M0ZV11_SOLTU, M0ZYL4_SOLTU, M1A935_SOLTU, M1BD60_SOLTU, M1BIF8_SOLTU, M1BIM9_SOLTU, M1BIQ1_SOLTU, M1BKE0_SOLTU, M1BKE1_SOLTU, M1BU75_SOLTU, M1BYQ6_SOLTU, M1CNA7_SOLTU, M1D5E1_SOLTU
Chloroplast RNA modification, and PPR repeat: M1BD60_SOLTU, M1BIM9_SOLTU, M1BKE0_SOLTU, M1BYQ6_SOLTU, M1CNA7_SOLTU
PPR repeat family: M0ZYL4_SOLTU, M1A935_SOLTU, M1BIQ1_SOLTU, M1BKE1_SOLTU, M1BU75_SOLTU
Mixed, incl. Protein THYLAKOID ASSEMBLY 8-like, and Tetratricopeptide repeat: M1B2J5_SOLTU, M1C391_SOLTU, M1C3F5_SOLTU, M1C768_SOLTU, M1D7S4_SOLTU
Mostly uncharacterized, incl. Pentatricopeptide repeat-containing protein PPR5-like, and Mitochondrial mRNA modification: M0ZTB8_SOLTU, M1A858_SOLTU, M1ACZ7_SOLTU, M1AFD9_SOLTU, M1AX92_SOLTU, M1AZE5_SOLTU, M1B5P0_SOLTU, M1BW97_SOLTU, M1CH01_SOLTU, M1CWQ3_SOLTU, M1D3N4_SOLTU
Mixed, incl. Pentatricopeptide repeat-containing protein PPR5-like, and Mitochondrial mRNA modification: M1A858_SOLTU, M1AFD9_SOLTU, M1BW97_SOLTU, M1CH01_SOLTU, M1D3N4_SOLTU
Mostly uncharacterized, incl. Pentatricopeptide repeat-containing protein PPR5-like, and Smr domain: M0ZLJ1_SOLTU, M0ZPI6_SOLTU, M1A021_SOLTU, M1A3C9_SOLTU, M1AGC8_SOLTU, M1AHP5_SOLTU, M1AKR5_SOLTU, M1AKR9_SOLTU, M1ALB2_SOLTU, M1AZG8_SOLTU, M1B196_SOLTU, M1B6E6_SOLTU, M1BJW2_SOLTU, M1BXA4_SOLTU, M1BYK8_SOLTU, M1CFA3_SOLTU, M1CM22_SOLTU, M1D2X1_SOLTU, M1D5V3_SOLTU, M1D5V5_SOLTU, M1DAJ8_SOLTU, M1DYY2_SOLTU
Mixed, incl. Smr domain, and Pentatricopeptide repeat-containing protein PPR5-like: M0ZLJ1_SOLTU, M1AGC8_SOLTU, M1AHP5_SOLTU, M1AKR9_SOLTU, M1ALB2_SOLTU, M1AZG8_SOLTU, M1B196_SOLTU, M1B6E6_SOLTU, M1BJW2_SOLTU, M1BXA4_SOLTU, M1BYK8_SOLTU, M1CFA3_SOLTU, M1CM22_SOLTU, M1D2X1_SOLTU, M1DAJ8_SOLTU
Smr domain, and RNA recognition motif domain, eukaryote: M1AHP5_SOLTU, M1B196_SOLTU, M1B6E6_SOLTU, M1BXA4_SOLTU, M1DAJ8_SOLTU
Mixed, incl. Pentatricopeptide repeat-containing protein PPR5-like, and Golgi transport complex: M0ZLJ1_SOLTU, M1AGC8_SOLTU, M1AKR9_SOLTU, M1ALB2_SOLTU, M1BJW2_SOLTU, M1BYK8_SOLTU
Mixed, incl. DYW domain, and Chloroplast RNA modification: M0ZN77_SOLTU, M0ZN80_SOLTU, M0ZSR6_SOLTU, M1A0T6_SOLTU, M1A400_SOLTU, M1AB75_SOLTU, M1AVN3_SOLTU, M1AXW3_SOLTU, M1BA96_SOLTU, M1BG17_SOLTU, M1BTV7_SOLTU, M1CBQ1_SOLTU, M1CFD9_SOLTU, M1CGH0_SOLTU, M1CSR2_SOLTU, M1D2M9_SOLTU, M1D5S3_SOLTU, M1D618_SOLTU, M1DTZ4_SOLTU
Mixed, incl. Mitochondrial mRNA processing, and Chloroplast RNA modification: M0ZN77_SOLTU, M0ZN80_SOLTU, M0ZSR6_SOLTU, M1A0T6_SOLTU, M1BA96_SOLTU, M1D2M9_SOLTU, M1DTZ4_SOLTU
Mixed, incl. Peptidyl-threonine modification, and E+ motif: M1A400_SOLTU, M1AB75_SOLTU, M1AVN3_SOLTU, M1CFD9_SOLTU, M1CGH0_SOLTU
Mixed, incl. PRP38 family, and Protein crowded nuclei: M0ZSK5_SOLTU, M0ZSR7_SOLTU, M1BXE8_SOLTU, M1CAV6_SOLTU, M1D6J4_SOLTU
Mitochondria-nucleus signaling pathway, and E motif: M1A152_SOLTU, M1BPY3_SOLTU, M1BTD3_SOLTU, M1CR06_SOLTU, M1CRG1_SOLTU, M1CXW1_SOLTU
Mixed, incl. Pentacotripeptide-repeat region of PRORP, and Positive regulation of mRNA catabolic process: M1A0J3_SOLTU, M1A303_SOLTU, M1AMX0_SOLTU, M1C2E4_SOLTU, M1CMN6_SOLTU
siRNA binding, and E+ motif: M1B8L4_SOLTU, M1BAC2_SOLTU, M1BB44_SOLTU, M1BMX1_SOLTU, M1BR71_SOLTU
E+ motif, and E motif: M0ZK98_SOLTU, M0ZUC3_SOLTU, M1B863_SOLTU, M1C6L6_SOLTU, M1DQW2_SOLTU
Mostly uncharacterized, incl. Pentatricopeptide repeat-containing protein At1g15510-like, and PAN-like domain: M0ZGV5_SOLTU, M0ZNA6_SOLTU, M0ZSH9_SOLTU, M1AMC3_SOLTU, M1AY96_SOLTU, M1B2J1_SOLTU, M1B9F7_SOLTU, M1BH89_SOLTU, M1BIB7_SOLTU, M1BJ20_SOLTU, M1DZD1_SOLTU
Mixed, incl. Pentatricopeptide repeat-containing protein At1g15510-like, and PAN-like domain: M0ZGV5_SOLTU, M0ZNA6_SOLTU, M0ZSH9_SOLTU, M1AMC3_SOLTU, M1BIB7_SOLTU
Mixed, incl. YhbY-like superfamily, and APO domain: M0ZGG8_SOLTU, M0ZHV6_SOLTU, M0ZKV2_SOLTU, M0ZLL7_SOLTU, M0ZLU8_SOLTU, M0ZNB7_SOLTU, M0ZRK0_SOLTU, M0ZS21_SOLTU, M0ZSY7_SOLTU, M0ZU34_SOLTU, M0ZXN3_SOLTU, M0ZY45_SOLTU, M1A5B1_SOLTU, M1AKD4_SOLTU, M1AS62_SOLTU, M1ATQ9_SOLTU, M1AUA1_SOLTU, M1AY72_SOLTU, M1B0T2_SOLTU, M1BB45_SOLTU, M1BV57_SOLTU, M1C2U3_SOLTU, M1C6N2_SOLTU, M1CI08_SOLTU, M1CKS5_SOLTU, M1CMD9_SOLTU, M1CTI9_SOLTU
Group II intron splicing, and Ribonuclease III: M0ZGG8_SOLTU, M0ZHV6_SOLTU, M0ZKV2_SOLTU, M0ZLU8_SOLTU, M0ZNB7_SOLTU, M0ZRK0_SOLTU, M0ZSY7_SOLTU, M0ZY45_SOLTU, M1ATQ9_SOLTU, M1AUA1_SOLTU, M1C6N2_SOLTU, M1CI08_SOLTU, M1CMD9_SOLTU
Mixed, incl. CRS2-associated factor, plant, and Ribonuclease III: M0ZGG8_SOLTU, M0ZHV6_SOLTU, M0ZSY7_SOLTU, M1C6N2_SOLTU, M1CI08_SOLTU
Mixed, incl. Ribosomal protein S6, plastid/chloroplast, and Pentatricopeptide repeat-containing protein EMB1417-like: M0ZLL7_SOLTU, M0ZU34_SOLTU, M1A5B1_SOLTU, M1AKD4_SOLTU, M1AY72_SOLTU, M1B0T2_SOLTU, M1BB45_SOLTU, M1BV57_SOLTU, M1CKS5_SOLTU, M1CTI9_SOLTU
Mixed, incl. Pentatricopeptide repeat-containing protein EMB1417-like, and Haem oxygenase HugZ-like superfamily: M0ZLL7_SOLTU, M1AKD4_SOLTU, M1AY72_SOLTU, M1B0T2_SOLTU, M1CTI9_SOLTU
Mostly uncharacterized, incl. Cold-regulated 413 protein, and Pentatricopeptide repeat-containing protein BIR6-like: M0ZH31_SOLTU, M0ZH55_SOLTU, M0ZTV1_SOLTU, M1ANM8_SOLTU, M1APE8_SOLTU, M1B877_SOLTU, M1BLS8_SOLTU, M1BS85_SOLTU, M1BS87_SOLTU, M1C1X0_SOLTU, M1C7L6_SOLTU, M1CQY2_SOLTU, M1DIX3_SOLTU, M1E0G9_SOLTU
Mixed, incl. Cold-regulated 413 protein, and PORR family: M0ZH31_SOLTU, M0ZTV1_SOLTU, M1ANM8_SOLTU, M1APE8_SOLTU, M1B877_SOLTU, M1E0G9_SOLTU
Mixed, incl. E3 ubiquitin-protein ligase MBR1/2-like, and E+ motif: M0ZH55_SOLTU, M1BLS8_SOLTU, M1C1X0_SOLTU, M1C7L6_SOLTU, M1CQY2_SOLTU, M1DIX3_SOLTU
Mixed, incl. Protein of unknown function DUF604, and PPR repeat family: M0ZI58_SOLTU, M0ZJ20_SOLTU, M0ZLE0_SOLTU, M0ZPP0_SOLTU, M0ZPZ3_SOLTU, M0ZQ97_SOLTU, M0ZQM5_SOLTU, M0ZSQ2_SOLTU, M0ZWX5_SOLTU, M0ZXU7_SOLTU, M1A083_SOLTU, M1A0J4_SOLTU, M1A104_SOLTU, M1AD22_SOLTU, M1AF23_SOLTU, M1AJR5_SOLTU, M1AK16_SOLTU, M1API2_SOLTU, M1ASW1_SOLTU, M1AV37_SOLTU, M1AWK3_SOLTU, M1AWQ0_SOLTU, M1AY74_SOLTU, M1B2F0_SOLTU, M1B4J5_SOLTU, M1B5D8_SOLTU, M1B697_SOLTU, M1B6U4_SOLTU, M1B941_SOLTU, M1BBK0_SOLTU, M1BGR5_SOLTU, M1BJ84_SOLTU, M1BL03_SOLTU, M1BQH7_SOLTU, M1BTN2_SOLTU, M1BY25_SOLTU, M1BYI1_SOLTU, M1C539_SOLTU, M1CAL3_SOLTU, M1CAX8_SOLTU, M1CB99_SOLTU, M1CD63_SOLTU, M1CE36_SOLTU, M1CHN3_SOLTU, M1CJF2_SOLTU, M1CR74_SOLTU, M1CY57_SOLTU, M1D182_SOLTU, M1D1Z3_SOLTU, M1D3M7_SOLTU, M1D7I3_SOLTU, M1DCH0_SOLTU, M1DKE1_SOLTU, M1DNL2_SOLTU, M1DT82_SOLTU, M1DZ02_SOLTU
Mixed, incl. PPR repeat family , and Phospholipase A1-II: M0ZI58_SOLTU, M0ZLE0_SOLTU, M0ZPP0_SOLTU, M0ZPZ3_SOLTU, M0ZQ97_SOLTU, M0ZSQ2_SOLTU, M0ZXU7_SOLTU, M1A104_SOLTU, M1AD22_SOLTU, M1AF23_SOLTU, M1AJR5_SOLTU, M1AK16_SOLTU, M1API2_SOLTU, M1AV37_SOLTU, M1AWK3_SOLTU, M1B2F0_SOLTU, M1B4J5_SOLTU, M1B5D8_SOLTU, M1B697_SOLTU, M1B6U4_SOLTU, M1BGR5_SOLTU, M1BL03_SOLTU, M1BQH7_SOLTU, M1BTN2_SOLTU, M1BY25_SOLTU, M1BYI1_SOLTU, M1C539_SOLTU, M1CAL3_SOLTU, M1CB99_SOLTU, M1CE36_SOLTU, M1CHN3_SOLTU, M1CR74_SOLTU, M1CY57_SOLTU, M1D1Z3_SOLTU, M1D3M7_SOLTU, M1DKE1_SOLTU
